Pathway: ABC transporters - Ruania halotolerans
KEGG pathway rhal02010
Organism: Ruania halotolerans (Prokaryotes > Bacteria > Actinomycetota > Ruania)
Genes are placed on KEGG's reference pathway by orthology. The organism may not use every step.
Class: Environmental Information Processing > Membrane transport

Interactions and regulation (reference wiring, genes placed by orthology)
Key: -> activation, -| inhibition, => induced expression, =| repressed expression, --- binding, -+- dissociation, ..> indirect effect, -/- lost interaction, ... state change.
Orthophosphate is linked to the complex of pstB + pstA + pstC + pstS (relation type not given)
Orthophosphoric monoester is linked to the complex of phnC + phnE + phnD (relation type not given)
Teichoic acid is linked to the complex of LQF10_05530 [tagH] + LQF10_05535 [tagG] (relation type not given)
Alkanesulfonate is linked to the complex of LQF10_02525 [ssuB] + LQF10_02530 [ssuC] (relation type not given)
Lipo-oligosaccharide is linked to the complex of LQF10_00165 [nodI] + LQF10_00170 [nodJ]/LQF10_00175 [nodJ] (relation type not given)
Thiamine is linked to the complex of LQF10_17365 [thiQ] + LQF10_17370 [thiP] + LQF10_17375 [thiB] (relation type not given)
Molybdate is linked to the complex of LQF10_03780 [modC] + LQF10_03775 [modB] + modA (relation type not given)
L-Glutamate is linked to the complex of LQF10_11790 [gluA] + LQF10_11805 [gluD] + LQF10_11800 [gluC] + LQF10_11795 [gluB] (relation type not given)
Maltose/Maltodextrin is linked to ugpC/LQF10_12225 [msmX] (relation type not given)
Betaine/Choline/L-Proline is linked to the complex of LQF10_19025 [proV] + LQF10_19020 [proW] + LQF10_19015 [proX] (relation type not given)
Betaine/Choline/L-Proline is linked to the complex of LQF10_12315 [opuA] + LQF10_12320 [opuBD]/LQF10_12325 [opuBD] + LQF10_12330 [opuC] (relation type not given)
Galactose oligosaccharide/Cyclomaltodextrin/Maltodextrin is linked to ugpC/LQF10_12225 [msmX] (relation type not given)
L-Valine/L-Leucine/L-Isoleucine is linked to the complex of LQF10_07765 [livF] + LQF10_07760 [livG] + LQF10_07755 [livM] + LQF10_07750 [livH] + LQF10_07745 [livK] (relation type not given)
Melibiose/Raffinose/Isomaltotriose is linked to the complex of ugpC/LQF10_12225 [msmX] + LQF10_00085 [msmG] group (LQF10_00085 [msmG], LQF10_02365 [msmG], LQF10_03070 [msmG], LQF10_07095 [msmG], LQF10_12485 [msmG], LQF10_18045 [msmG], LQF10_18335 [msmG], LQF10_18360 [msmG]) + LQF10_00080 [msmF] group (LQF10_00080 [msmF], LQF10_02370 [msmF], LQF10_03065 [msmF], LQF10_06550 [msmF], LQF10_07090 [msmF], LQF10_12480 [msmF], LQF10_18040 [msmF], LQF10_18340 [msmF], LQF10_18365 [msmF]) + LQF10_00075 [msmE] group (LQF10_00075 [msmE], LQF10_02375 [msmE], LQF10_03060 [msmE], LQF10_07085 [msmE], LQF10_12475 [msmE], LQF10_18035 [msmE], LQF10_18345 [msmE], LQF10_18370 [msmE]) (relation type not given)
Mannitol/D-Sorbitol is linked to the complex of ugpC/LQF10_12225 [msmX] + LQF10_13180 [smoG] + LQF10_13185 [smoF] + LQF10_13190 [smoE] (relation type not given)
D-Methionine is linked to the complex of LQF10_13905 [metN] + LQF10_13900 [metI] + LQF10_13910 [metQ] (relation type not given)
Sucrose/Maltose/alpha,alpha-Trehalose is linked to the complex of LQF10_02240 [aglE]/LQF10_18565 [aglE] + ugpC/LQF10_12225 [msmX] + LQF10_02250 [aglG]/LQF10_18555 [aglG] + LQF10_02245 [aglF]/LQF10_18560 [aglF] (relation type not given)
Digalacturonate is linked to the complex of LQF10_06105 [aguG] + LQF10_06100 [aguF] + LQF10_06095 [aguE] (relation type not given)
Aldotetraouronic acid is linked to the complex of LQF10_01460 [lplC] group (LQF10_01460 [lplC], LQF10_02590 [lplC], LQF10_07110 [lplC], LQF10_17800 [lplC], LQF10_00665 [lplC], LQF10_17505 [lplC]) + LQF10_00660 [lplB] group (LQF10_00660 [lplB], LQF10_01135 [lplB], LQF10_01455 [lplB], LQF10_02585 [lplB], LQF10_07105 [lplB], LQF10_17795 [lplB], LQF10_17500 [lplB]) + LQF10_00655 [lplA] group (LQF10_00655 [lplA], LQF10_01120 [lplA], LQF10_01465 [lplA], LQF10_02580 [lplA], LQF10_07115 [lplA], LQF10_17175 [lplA], LQF10_17805 [lplA]) (relation type not given)
alpha,alpha-Trehalose/Maltose is linked to the complex of LQF10_07690 [thuG] + LQF10_07695 [thuF] + LQF10_00215 [thuE]/LQF10_07700 [thuE] (relation type not given)
N-Acetyl-D-glucosamine is linked to the complex of LQF10_08530 [ngcG] + LQF10_08525 [ngcF] + ngcE (relation type not given)
Glutathione is linked to the complex of LQF10_05135 [gsiD] + LQF10_05130 [gsiC] + LQF10_05125 [gsiB] (relation type not given)
Cellobiose is linked to the complex of ugpC/LQF10_12225 [msmX] + LQF10_02775 [cebG] + LQF10_02780 [cebF] + LQF10_02785 [cebE] (relation type not given)
Chitobiose is linked to LQF10_00495 [chiE] (relation type not given)
alpha-1,5-L-Arabinobiose/alpha-1,5-L-Arabinotriose/alpha-1,5-L-Arabinotetraose is linked to the complex of ugpC/LQF10_12225 [msmX] + LQF10_06610 [araQ] + LQF10_06605 [araP] + LQF10_06615 [araN] (relation type not given)
Chitobiose is linked to ugpC/LQF10_12225 [msmX] (relation type not given)
Coelichelin/Fe-enterobactin is linked to the complex of LQF10_07945 [fagD] group (LQF10_07945 [fagD], LQF10_09075 [fagD], LQF10_14560 [fagD], LQF10_14565 [fagD], LQF10_14595 [fagD]) + LQF10_07950 [fepD]/LQF10_09060 [fepD] + LQF10_07960 [fepC]/LQF10_14570 [fepC] + LQF10_07955 [fepG]/LQF10_09065 [fepG]/LQF10_14575 [fepG] (relation type not given)
Fe(III)hydroxamate is linked to the complex of LQF10_19230 [fhuD] + LQF10_19225 [fhuB] + LQF10_19235 [fhuC] (relation type not given)
D-Glucose/D-Mannose is linked to ugpC/LQF10_12225 [msmX] (relation type not given)
Adenosine/Inosine/Uridine is linked to the complex of LQF10_14360 [bmpA] + LQF10_14345 [nupC] + LQF10_14355 [nupA] + LQF10_14350 [nupB] (relation type not given)
Zinc cation is linked to the complex of LQF10_10525 [znuC] + LQF10_10530 [znuB] + LQF10_16635 [znuA] (relation type not given)
Zinc cation/Manganese/Fe2+ is linked to the complex of LQF10_18990 [troB] + LQF10_19000 [troD] + LQF10_18995 [troC] + LQF10_18985 [troA] (relation type not given)
D-Xylose is linked to LQF10_17995 [xylG] (relation type not given)
AI-2/D-Ribose/D-Xylose is linked to the complex of LQF10_00450 [rbsA] + LQF10_00455 [rbsC]/LQF10_06515 [rbsC]/LQF10_06520 [rbsC] + LQF10_00460 [rbsB] (relation type not given)
Biotin is linked to LQF10_00685 [bioY] (relation type not given)
D-Rhamnose is linked to the complex of LQF10_06525 [rhaT] + LQF10_06530 [rhaS] (relation type not given)
Biotin is linked to the complex of LQF10_04045 [ecfT]/LQF10_06315 [ecfT]/LQF10_08060 [ecfT] + LQF10_00685 [bioY] (relation type not given)
sn-Glycerol 3-phosphate is linked to the complex of LQF10_01230 [ugpE] group (LQF10_01230 [ugpE], LQF10_02650 [ugpE], LQF10_08985 [ugpE], LQF10_18760 [ugpE]) + LQF10_01235 [ugpA] group (LQF10_01235 [ugpA], LQF10_02655 [ugpA], LQF10_08990 [ugpA], LQF10_18755 [ugpA]) + LQF10_01225 [ugpB] group (LQF10_01225 [ugpB], LQF10_02645 [ugpB], LQF10_08980 [ugpB], LQF10_18765 [ugpB]) (relation type not given)

Genes
LQF10_02530: ABC transporter permease [K15554]
LQF10_02525: ABC transporter ATP-binding protein [K15555; EC 7.6.2.14]
modA (LQF10_03770): molybdate ABC transporter substrate-binding protein [K02020]
LQF10_03775: ABC transporter permease [K02018]
LQF10_03780: ABC transporter ATP-binding protein [K02017; EC 7.3.2.5]
LQF10_17375: thiamine ABC transporter substrate-binding protein [K02064]
LQF10_17370: iron ABC transporter permease [K02063]
LQF10_17365: ABC transporter ATP-binding protein [K02062; EC 7.6.2.15]
LQF10_19015: glycine betaine ABC transporter substrate-binding protein [K02002]
LQF10_19020: ABC transporter permease subunit [K02001]
LQF10_19025: glycine betaine/L-proline ABC transporter ATP-binding protein [K02000; EC 7.6.2.9]
LQF10_12330: ABC transporter substrate-binding protein [K05845]
LQF10_12320: ABC transporter permease [K05846]
LQF10_12325: ABC transporter permease subunit [K05846]
LQF10_12315: ATP-binding cassette domain-containing protein [K05847; EC 7.6.2.9]
ugpC (LQF10_03585): sn-glycerol-3-phosphate ABC transporter ATP-binding protein UgpC [K10112; EC 7.5.2.-]
LQF10_12225: ABC transporter ATP-binding protein [K10112; EC 7.5.2.-]
LQF10_00075: ABC transporter substrate-binding protein [K10117]
LQF10_02375: extracellular solute-binding protein [K10117]
LQF10_03060: substrate-binding domain-containing protein [K10117]
LQF10_07085: extracellular solute-binding protein [K10117]
LQF10_12475: extracellular solute-binding protein [K10117]
LQF10_18035: ABC transporter substrate-binding protein [K10117]
LQF10_18345: extracellular solute-binding protein [K10117]
LQF10_18370: extracellular solute-binding protein [K10117]
LQF10_00080: sugar ABC transporter permease [K10118]
LQF10_02370: sugar ABC transporter permease [K10118]
LQF10_03065: sugar ABC transporter permease [K10118]
LQF10_06550: sugar ABC transporter permease [K10118]
LQF10_07090: sugar ABC transporter permease [K10118]
LQF10_12480: sugar ABC transporter permease [K10118]
LQF10_18040: sugar ABC transporter permease [K10118]
LQF10_18340: sugar ABC transporter permease [K10118]
LQF10_18365: sugar ABC transporter permease [K10118]
LQF10_00085: carbohydrate ABC transporter permease [K10119]
LQF10_02365: carbohydrate ABC transporter permease [K10119]
LQF10_03070: carbohydrate ABC transporter permease [K10119]
LQF10_07095: carbohydrate ABC transporter permease [K10119]
LQF10_12485: carbohydrate ABC transporter permease [K10119]
LQF10_18045: carbohydrate ABC transporter permease [K10119]
LQF10_18335: carbohydrate ABC transporter permease [K10119]
LQF10_18360: carbohydrate ABC transporter permease [K10119]
LQF10_13190: sugar ABC transporter substrate-binding protein [K10227]
LQF10_13185: sugar ABC transporter permease [K10228]
LQF10_13180: carbohydrate ABC transporter permease [K10229]
LQF10_02240: ABC transporter substrate-binding protein [K10232]
LQF10_18565: ABC transporter substrate-binding protein [K10232]
LQF10_02245: sugar ABC transporter permease [K10233]
LQF10_18560: sugar ABC transporter permease [K10233]
LQF10_02250: carbohydrate ABC transporter permease [K10234]
LQF10_18555: carbohydrate ABC transporter permease [K10234]
LQF10_06095: extracellular solute-binding protein [K17241]
LQF10_06100: sugar ABC transporter permease [K17242]
LQF10_06105: carbohydrate ABC transporter permease [K17243]
LQF10_00655: extracellular solute-binding protein [K17318]
LQF10_01120: extracellular solute-binding protein [K17318]
LQF10_01465: ABC transporter substrate-binding protein [K17318]
LQF10_02580: extracellular solute-binding protein [K17318]
LQF10_07115: extracellular solute-binding protein [K17318]
LQF10_17175: extracellular solute-binding protein [K17318]
LQF10_17805: extracellular solute-binding protein [K17318]
LQF10_00660: ABC transporter permease subunit [K17319]
LQF10_01135: ABC transporter permease subunit [K17319]
LQF10_01455: ABC transporter permease subunit [K17319]
LQF10_02585: ABC transporter permease subunit [K17319]
LQF10_07105: ABC transporter permease subunit [K17319]
LQF10_17795: ABC transporter permease subunit [K17319]
LQF10_17500: ABC transporter permease subunit [K17319]
LQF10_01460: carbohydrate ABC transporter permease [K17320]
LQF10_02590: carbohydrate ABC transporter permease [K17320]
LQF10_07110: carbohydrate ABC transporter permease [K17320]
LQF10_17800: carbohydrate ABC transporter permease [K17320]
LQF10_00665: carbohydrate ABC transporter permease [K17320]
LQF10_17505: carbohydrate ABC transporter permease [K17320]
LQF10_00215: ABC transporter substrate-binding protein [K10236]
LQF10_07700: ABC transporter substrate-binding protein [K10236]
LQF10_07695: sugar ABC transporter permease [K10237]
LQF10_07690: carbohydrate ABC transporter permease [K10238]
ngcE (LQF10_08520): N-acetylglucosamine/diacetylchitobiose ABC transporter substrate-binding protein [K10200]
LQF10_08525: sugar ABC transporter permease [K10201]
LQF10_08530: carbohydrate ABC transporter permease [K10202]
LQF10_02785: extracellular solute-binding protein [K10240]
LQF10_02780: sugar ABC transporter permease [K10241]
LQF10_02775: carbohydrate ABC transporter permease [K10242]
LQF10_00495: extracellular solute-binding protein [K17244]
LQF10_06615: extracellular solute-binding protein [K17234]
LQF10_06605: sugar ABC transporter permease [K17235]
LQF10_06610: carbohydrate ABC transporter permease [K17236]
LQF10_17975: sugar-binding protein [K10546]
LQF10_17985: sugar ABC transporter permease [K10547]
LQF10_17980: ATP-binding cassette domain-containing protein [K10548; EC 7.5.2.-]
LQF10_14360: BMP family ABC transporter substrate-binding protein [K07335]
LQF10_14350: ABC transporter permease [K23535]
LQF10_14345: ABC transporter permease [K23536]
LQF10_14355: ABC transporter ATP-binding protein [K23537]
LQF10_00460: substrate-binding domain-containing protein [K10439]
LQF10_00455: ABC transporter permease [K10440]
LQF10_06515: ABC transporter permease [K10440]
LQF10_06520: ABC transporter permease [K10440]
LQF10_00450: sugar ABC transporter ATP-binding protein [K10441; EC 7.5.2.7]
LQF10_17995: ATP-binding cassette domain-containing protein [K10545; EC 7.5.2.10]
LQF10_06530: autoinducer 2 ABC transporter substrate-binding protein [K10559]
LQF10_06525: sugar ABC transporter ATP-binding protein [K10562; EC 7.5.2.-]
LQF10_01225: ABC transporter substrate-binding protein [K05813]
LQF10_02645: ABC transporter substrate-binding protein [K05813]
LQF10_08980: extracellular solute-binding protein [K05813]
LQF10_18765: ABC transporter substrate-binding protein [K05813]
LQF10_01235: sugar ABC transporter permease [K05814]
LQF10_02655: sugar ABC transporter permease [K05814]
LQF10_08990: sugar ABC transporter permease [K05814]
LQF10_18755: sugar ABC transporter permease [K05814]
LQF10_01230: carbohydrate ABC transporter permease [K05815]
LQF10_02650: carbohydrate ABC transporter permease [K05815]
LQF10_08985: carbohydrate ABC transporter permease [K05815]
LQF10_18760: carbohydrate ABC transporter permease [K05815]
pstS (LQF10_16095): phosphate ABC transporter substrate-binding protein PstS [K02040]
pstC (LQF10_16090): phosphate ABC transporter permease subunit PstC [K02037]
pstA (LQF10_16085): phosphate ABC transporter permease PstA [K02038]
pstB (LQF10_16080): phosphate ABC transporter ATP-binding protein PstB [K02036; EC 7.3.2.1]
phnD (LQF10_00610): phosphate/phosphite/phosphonate ABC transporter substrate-binding protein [K02044]
phnD (LQF10_13145): phosphate/phosphite/phosphonate ABC transporter substrate-binding protein [K02044]
phnE (LQF10_00620): phosphonate ABC transporter, permease protein PhnE [K02042]
phnE (LQF10_00625): phosphonate ABC transporter, permease protein PhnE [K02042]
phnE (LQF10_13130): phosphonate ABC transporter, permease protein PhnE [K02042]
phnE (LQF10_13135): phosphonate ABC transporter, permease protein PhnE [K02042]
phnC (LQF10_00615): phosphonate ABC transporter ATP-binding protein [K02041; EC 7.3.2.2]
phnC (LQF10_13140): phosphonate ABC transporter ATP-binding protein [K02041; EC 7.3.2.2]
LQF10_11795: glutamate ABC transporter substrate-binding protein [K10005]
LQF10_11800: amino acid ABC transporter permease [K10006]
LQF10_11805: amino acid ABC transporter permease [K10007]
LQF10_11790: amino acid ABC transporter ATP-binding protein [K10008; EC 7.4.2.1]
LQF10_07745: amino acid ABC transporter substrate-binding protein [K01999]
LQF10_07750: branched-chain amino acid ABC transporter permease [K01997]
LQF10_07755: branched-chain amino acid ABC transporter permease [K01998]
LQF10_07760: ABC transporter ATP-binding protein [K01995]
LQF10_07765: ABC transporter ATP-binding protein [K01996]
LQF10_13910: MetQ/NlpA family ABC transporter substrate-binding protein [K02073]
LQF10_13900: ABC transporter permease subunit [K02072]
LQF10_13905: ATP-binding cassette domain-containing protein [K02071]
LQF10_05125: ABC transporter family substrate-binding protein [K13889]
LQF10_05130: ABC transporter permease subunit [K13890]
LQF10_05135: ABC transporter permease [K13891]
LQF10_07945: iron-siderophore ABC transporter substrate-binding protein [K25286]
LQF10_09075: iron-siderophore ABC transporter substrate-binding protein [K25286]
LQF10_14560: ABC transporter substrate-binding protein [K25286]
LQF10_14565: ABC transporter substrate-binding protein [K25286]
LQF10_14595: iron-siderophore ABC transporter substrate-binding protein [K25286]
LQF10_07950: iron ABC transporter permease [K23186]
LQF10_09060: iron ABC transporter permease [K23186]
LQF10_07955: iron chelate uptake ABC transporter family permease subunit [K23187]
LQF10_09065: iron chelate uptake ABC transporter family permease subunit [K23187]
LQF10_14575: iron chelate uptake ABC transporter family permease subunit [K23187]
LQF10_07960: ABC transporter ATP-binding protein [K23188; EC 7.2.2.17, 7.2.2.-]
LQF10_14570: ABC transporter ATP-binding protein [K23188; EC 7.2.2.17, 7.2.2.-]
LQF10_19230: iron-siderophore ABC transporter substrate-binding protein [K23227]
LQF10_19225: iron ABC transporter permease [K23228]
LQF10_19235: ABC transporter ATP-binding protein [K10829; EC 7.2.2.16]
LQF10_16635: metal ABC transporter substrate-binding protein [K09815]
LQF10_10530: metal ABC transporter permease [K09816]
LQF10_10525: ABC transporter ATP-binding protein [K09817; EC 7.2.2.20]
LQF10_18985: metal ABC transporter substrate-binding protein [K11707]
LQF10_18995: metal ABC transporter permease [K11708]
LQF10_19000: metal ABC transporter permease [K11709]
LQF10_18990: metal ABC transporter ATP-binding protein [K11710; EC 7.2.2.5]
LQF10_00685: biotin transporter BioY [K03523]
LQF10_04045: energy-coupling factor transporter transmembrane protein EcfT [K16785]
LQF10_06315: energy-coupling factor transporter transmembrane protein EcfT [K16785]
LQF10_08060: energy-coupling factor transporter transmembrane protein EcfT [K16785]
LQF10_05535: ABC transporter permease [K09692]
LQF10_05530: ABC transporter ATP-binding protein [K09693; EC 7.5.2.4]
LQF10_00170: ABC transporter permease [K09694]
LQF10_00175: ABC transporter permease [K09694]
LQF10_00165: ABC transporter ATP-binding protein [K09695]
ftsX (LQF10_13415): permease-like cell division protein FtsX [K09811]
ftsE (LQF10_13420): cell division ATP-binding protein FtsE [K09812]
LQF10_11075: ABC transporter ATP-binding protein/permease [K18887]
LQF10_11070: ABC transporter ATP-binding protein/permease [K18888]
LQF10_18895: ABC transporter ATP-binding protein/permease [K16012]
cydD (LQF10_07140): thiol reductant ABC exporter subunit CydD [K16013]
LQF10_18890: ABC transporter ATP-binding protein/permease [K16013]
LQF10_07135: ATP-binding cassette domain-containing protein [K16014]
